A KEGG organism pathway
Organism: Haemophilus sp. oral taxon 036 (Prokaryotes > Bacteria > other Gammaproteobacteria > Haemophilus)
Derived from the reference map by orthology, which does not show that the pathway is active here.

Reaction sequence 1:
1. 3-Phospho-D-glycerate => 3-Phosphonooxypyruvate. 3-Phospho-D-glycerate + NAD+ <=> 3-Phosphonooxypyruvate + NADH + H+ (R01513, EC 1.1.1.95). Catalysed by D-3-phosphoglycerate dehydrogenase / 2-oxoglutarate reductase: C3V42_02850.
2. 3-Phosphonooxypyruvate => O-Phospho-L-serine. O-Phospho-L-serine + 2-Oxoglutarate <=> 3-Phosphonooxypyruvate + L-Glutamate (R04173, EC 2.6.1.52). Catalysed by phosphoserine aminotransferase: C3V42_07350.
3. O-Phospho-L-serine => L-Serine. O-Phospho-L-serine + H2O <=> L-Serine + Orthophosphate (R00582, EC 3.1.3.3). Catalysed by phosphoserine phosphatase: C3V42_05680.

Reaction sequence 2 (genes listed for only part of it):
1. Glycine => L-Serine. 5,10-Methylenetetrahydrofolate + Glycine + H2O <=> Tetrahydrofolate + L-Serine (R00945, EC 2.1.2.1). Catalysed by glycine hydroxymethyltransferase: glyA (C3V42_03330).
2. L-Serine => Hydroxypyruvate. Reaction R00588. No gene is listed for this step.
3. Hydroxypyruvate => D-Glycerate. D-Glycerate + NAD+ <=> Hydroxypyruvate + NADH + H+ (R01388, EC 1.1.1.29). Catalysed by glycerate dehydrogenase: C3V42_00680.
4. D-Glycerate => 2-Phospho-D-glycerate. Reaction R08572. No gene is listed for this step.
5. 2-Phospho-D-glycerate <=> Phosphoenolpyruvate. 2-Phospho-D-glycerate <=> Phosphoenolpyruvate + H2O (R00658, EC 4.2.1.11). Catalysed by enolase 1/2/3: eno (C3V42_01915).
6. Phosphoenolpyruvate => Oxaloacetate. Orthophosphate + Oxaloacetate <=> H2O + Phosphoenolpyruvate + CO2 (R00345, EC 4.1.1.31). Catalysed by phosphoenolpyruvate carboxylase: C3V42_08385.
7. Oxaloacetate => (S)-Malate. (S)-Malate + NAD+ <=> Oxaloacetate + NADH + H+ (R00342, EC 1.1.1.37). Catalysed by malate dehydrogenase: C3V42_01285.
8. (S)-Malate => L-Malyl-CoA. Reaction R01256. No gene is listed for this step.
9. L-Malyl-CoA => Glyoxylate. Reaction R00473. No gene is listed for this step.
10. Glyoxylate => Glycine. Reaction R00588. No gene is listed for this step.

Reaction sequence 3 (genes listed for only part of it):
1. Formaldehyde => Glycerone. Reaction R01440. No gene is listed for this step.
2. Glycerone => Glycerone phosphate. Reaction R01011. No gene is listed for this step.
3. Glycerone phosphate <=> D-Fructose 1,6-bisphosphate. D-Fructose 1,6-bisphosphate <=> Glycerone phosphate + D-Glyceraldehyde 3-phosphate (R01068, EC 4.1.2.13). Catalysed by fructose-bisphosphate aldolase, class II: C3V42_04845.
4. D-Fructose 1,6-bisphosphate => D-Fructose 6-phosphate. D-Fructose 1,6-bisphosphate + H2O <=> D-Fructose 6-phosphate + Orthophosphate (R00762, EC 3.1.3.11). Catalysed by fructose-1,6-bisphosphatase II: glpX (C3V42_03950); fructose-1,6-bisphosphatase I: C3V42_00865.

Further reactions:
Acetate <=> Acetyl phosphate. ATP + Acetate <=> ADP + Acetyl phosphate (R00315, EC 2.7.2.1). Catalysed by acetate kinase: C3V42_01315.
Acetyl phosphate <=> Acetyl-CoA. Acetyl-CoA + Orthophosphate <=> CoA + Acetyl phosphate (R00230, EC 2.3.1.8). Catalysed by phosphate acetyltransferase: C3V42_01320.
(2R)-3-Sulfolactate => 3-Sulfopyruvate. (2R)-3-Sulfolactate + NAD+ <=> 3-Sulfopyruvate + NADH + H+ (R07136, EC 1.1.1.37). Catalysed by malate dehydrogenase: C3V42_01285.
D-Fructose 6-phosphate => D-Fructose 1,6-bisphosphate. ATP + D-Fructose 6-phosphate <=> ADP + D-Fructose 1,6-bisphosphate (R00756, EC 2.7.1.11). Catalysed by 6-phosphofructokinase 1: pfkA (C3V42_06525).
L-Serine => 5,10-Methylenetetrahydromethanopterin. L-Serine + 5,6,7,8-Tetrahydromethanopterin <=> 5,10-Methylenetetrahydromethanopterin + Glycine + H2O (R09099, EC 2.1.2.1). Catalysed by glycine hydroxymethyltransferase: glyA.
2-Phospho-D-glycerate <=> 3-Phospho-D-glycerate (R01518, EC 5.4.2.11). Catalysed by 2,3-bisphosphoglycerate-dependent phosphoglycerate mutase: C3V42_04415.
Formate => CO2. Formate + NAD+ <=> H+ + CO2 + NADH (R00519, EC 1.17.1.9). Catalysed by formate dehydrogenase major subunit: fdnG (C3V42_07405), C3V42_07410; formate dehydrogenase iron-sulfur subunit: fdxH (C3V42_07400); formate dehydrogenase subunit gamma: C3V42_07395.
CO2 => Formate. CO2 + Hydrogen <=> Formate (R12754, EC 1.17.98.5). Catalysed by formate dehydrogenase (hydrogenase) / hydrogen-dependent carbon dioxide reductase: C3V42_00630.
Trimethylamine N-oxide => Trimethylamine. Trimethylamine + 2 Ferricytochrome c + H2O <=> Trimethylamine N-oxide + 2 Ferrocytochrome c + 2 H+ (R02560, EC 1.7.2.3). Catalysed by trimethylamine-N-oxide reductase (cytochrome c): C3V42_03740.

Other genes on the map:
C3V42_03745: nitrate reductase [K07821]

This pathway is Methane metabolism - Haemophilus sp. oral taxon 036.
KEGG pathway hay00680
Class: Metabolism > Energy metabolism

Methane is metabolized principally by methanotrophs and methanogens in the global carbon cycle. Methanotrophs consume methane as the only source of carbon, while methanogens produce methane as a metabolic byproduct. Methylotrophs, which are microorganisms that can obtain energy for growth by oxidizing one-carbon compounds, such as methanol and methane, are situated between methanotrophs and methanogens. Methanogens can obtain energy for growth by converting a limited number of substrates to methane under anaerobic conditions. Three types of methanogenic pathways are known: CO2 to methane, methanol to methane, and acetate to methane. Methanogens use 2-mercaptoethanesulfonate (CoM; coenzyme M) as the terminal methyl carrier in methanogenesis and have four enzymes for CoM biosynthesis. Coenzyme B-Coenzyme M heterodisulfide reductase (Hdr), requiring for the final reaction steps of methanogenic pathway, is divided into two types: cytoplasmic HdrABC in most methanogens and membrane-bound HdrED in Methanosarcina species. In methanotrophs and methyltrophs methane is oxidized to form formaldehyde, which is at the diverging point for further oxidation to CO2 for energy source and assimilation for biosynthesis. There are three pathways that convert formaldehyde to C2 or C3 compounds: serine pathway, ribulose monophosphate pathway, and xylulose monophosphate pathway. The first two pathways are found in prokaryotes and the third is found in yeast. As a special case of methylotrophs, various amines can be used as carbon sources in trimethylamine metabolism.

Modules complete in this genome:
Serine biosynthesis, glycerate-3P => serine (M00020)
